Agrobacterium sp. B19.1.4

Carbohydrate-active enzymes of this genome, by CAZy family (locus or protein name [GenBank protein]).
Taxonomy ID: 2735525
Lineage: cellular organisms; Bacteria; Pseudomonadati; Pseudomonadota; Alphaproteobacteria; Hyphomicrobiales; Rhizobiaceae; Rhizobium/Agrobacterium group; Agrobacterium; unclassified Agrobacterium
Glycoside Hydrolases (GH) in 48 proteins; GlycosylTransferases (GT) in 52 proteins; Polysaccharide Lyases (PL) in 1 proteins; Carbohydrate Esterases (CE) in 4 proteins; Carbohydrate-Binding Modules (CBM) in 7 proteins

GH2 (2): HRS00_12945 [UHS58177.1]; HRS00_06615 [UHS58096.1]
GH3 (2): HRS00_16130 [UHS58446.1]; HRS00_06260 (NagZ) [UHS56437.1]
GH4 (2): HRS00_17615 [UHS58697.1]; HRS00_17640 [UHS58701.1]
GH8 (1): HRS00_21470 [UHS59384.1]
GH13 (3): HRS00_22285 (TreY) [UHS59539.1]; HRS00_10540 [UHS57213.1]; HRS00_02090 [UHS55692.1]
GH15 (1): HRS00_16255 [UHS59588.1]
GH16 (2): HRS00_21845 [UHS59457.1]; HRS00_21345 [UHS59361.1]
GH19 (1): HRS00_03845 [UHS58054.1]
GH23 (4): HRS00_16760 [UHS58556.1]; HRS00_04375 [UHS58065.1]; HRS00_09620 [UHS57040.1]; HRS00_09645 [UHS57045.1]
GH24 (1): HRS00_08420 [UHS56823.1]
GH25 (2): HRS00_09660 [UHS57048.1]; HRS00_00705 [UHS55445.1]
GH28 (2): HRS00_12585 [UHS57591.1]; HRS00_17805 [UHS58732.1]
GH31 (1): HRS00_19015 [UHS58935.1]
GH32 (1): HRS00_03795 [UHS55998.1]
GH33 (1): HRS00_18355 [UHS58826.1]
GH36 (1): HRS00_16785 [UHS58561.1]
GH42 (1): HRS00_16795 [UHS58563.1]
GH51 (1): HRS00_17470 [UHS58671.1]
GH88 (1): HRS00_15215 [UHS58279.1]
GH102 (1): HRS00_14130 [UHS57870.1]
GH103 (4): HRS00_11725 [UHS57430.1]; HRS00_20770 [UHS59258.1]; HRS00_09665 [UHS57049.1]; HRS00_14730 [UHS57974.1]
GH105 (1): HRS00_12580 [UHS57590.1]
GH144 (1): HRS00_20815 (fragment) [UHS59679.1]
GH148 (1): HRS00_16595 [UHS58527.1]
GH154 (1): HRS00_15235 [UHS58282.1]
GHnc (2): HRS00_11215 [UHS58154.1]; HRS00_01870 [UHS55651.1]
GT1 (2): HRS00_13025 [UHS57665.1]; HRS00_13015 [UHS57663.1]
GT2 (13): HRS00_21370 [UHS59366.1]; HRS00_21325 [UHS59357.1]; HRS00_04245 [UHS58062.1]; HRS00_16600 [UHS59597.1]; HRS00_14855 [UHS58220.1]; HRS00_09970 [UHS57105.1]; HRS00_21360 [UHS59364.1]; HRS00_21460 (BcsA) [UHS59382.1]; HRS00_21330 [UHS59358.1]; HRS00_14850 [UHS58219.1]; HRS00_14925 [UHS58231.1]; HRS00_01540 [UHS58011.1]; HRS00_21335 [UHS59359.1]
GT4 (15): HRS00_12980 [UHS57656.1]; HRS00_16555 [UHS59596.1]; HRS00_13020 [UHS57664.1]; HRS00_16570 [UHS58522.1]; HRS00_10550 [UHS57215.1]; HRS00_19190 [UHS58967.1]; HRS00_09960 [UHS58139.1]; HRS00_15275 [UHS58289.1]; HRS00_19195 [UHS58968.1]; HRS00_11370 [UHS57366.1]; HRS00_19205 [UHS58970.1]; HRS00_19200 [UHS58969.1]; HRS00_09965 [UHS57104.1]; HRS00_11375 [UHS57367.1]; HRS00_02285 [UHS55725.1]
GT4+GH1 (1): HRS00_11380 [UHS57368.1]
GT5 (1): HRS00_11980 (GlgA) [UHS57475.1]
GT8 (1): HRS00_21120 [UHS59318.1]
GT11 (1): HRS00_10005 [UHS57112.1]
GT19 (1): HRS00_07110 (LpxB) [UHS58103.1]
GT25 (1): HRS00_10010 [UHS57113.1]
GT28 (1): HRS00_09555 (MurG) [UHS57028.1]
GT30 (1): HRS00_02445 (WaaA) [UHS55754.1]
GT35 (1): HRS00_11965 [UHS57472.1]
GT41 (2): HRS00_01825 [UHS55642.1]; HRS00_01795 [UHS55637.1]
GT51 (5): HRS00_20350 (PbpC) [UHS59181.1]; HRS00_07450 [UHS56650.1]; HRS00_13460 (MtgA) [UHS58185.1]; HRS00_14675 [UHS57965.1]; HRS00_03730 [UHS55986.1]
GT83 (2): HRS00_21410 [UHS59374.1]; HRS00_04240 [UHS56076.1]
GT84+GH189+GH94 (1): HRS00_13540 [UHS57760.1]
GT119 (1): HRS00_09560 (FtsW) [UHS57029.1]
GTnc (2): HRS00_21340 [UHS59360.1]; HRS00_02580 [UHS55777.1]
PL33 (1): HRS00_15200 [UHS58276.1]
CE4 (2): HRS00_10695 (PuuE) [UHS57242.1]; HRS00_11090 [UHS57314.1]
CE9 (1): HRS00_19950 (NagA) [UHS59107.1]
CE11 (1): HRS00_09505 [UHS57018.1]
CBM48+GH13 (4): HRS00_16545 (TreZ) [UHS58518.1]; HRS00_11970 (GlgB) [UHS57473.1]; HRS00_11990 (GlgX) [UHS57477.1]; HRS00_08880 (GlgX) [UHS56907.1]
CBM50 (2): HRS00_11885 [UHS57458.1]; HRS00_04575 [UHS58068.1]
CBM50+CBM50 (1): HRS00_06305 [UHS56445.1]